Iron-sulfur cluster biosynthesis in Ramlibacter rhizophilus

Class: Cofactor biosynthesis. Proteins placed by automatic annotation (unreviewed entries).

Member: cysteine desulfurase (EC 2.8.1.7). Genes: iscS (EZ242_14475, A0A4Z0BJX4)
  (sulfur carrier)-H + L-cysteine = (sulfur carrier)-SH + L-alanine [RHEA:43892]
